# Protein homeostasis > ubiquitin-proteasome system > ubiquitin-fold protein conjugation > ubiquitin conjugation (ubiquitylation) > ubiquitin-ligase E3 activities > RING-domain E3 ligase activities > RING-C2-class E3 ligase

Organism: Helianthus annuus
Source: MapMan bin assignment (PLAZA 5.0)

Genes assigned to this bin (4):
HanXRQChr05g0151501, HanXRQChr09g0271631, HanXRQChr11g0327401, HanXRQChr16g0503521

Identifier: 19.2.2.1.4.3.1
Parent bin: Protein homeostasis > ubiquitin-proteasome system > ubiquitin-fold protein conjugation > ubiquitin conjugation (ubiquitylation) > ubiquitin-ligase E3 activities > RING-domain E3 ligase activities
